MapMan bin: Protein homeostasis > ubiquitin-proteasome system > 26S proteasome > 19S regulatory particle > non-ATPase components > regulatory component RPN13
Species: Micromonas commoda
Database: MapMan bin assignment (PLAZA 5.0)
Identifier: 19.2.5.2.2.12
Parent bin: Protein homeostasis > ubiquitin-proteasome system > 26S proteasome > 19S regulatory particle > non-ATPase components

Genes assigned to this bin (1):
- MCO02G027
